Fatty acids biosynthesis in Terrisporobacter hibernicus MCA3

Genome GCF_020809405.1 (Clostridia); 11 of 15 orthologous groups present.

- AccA, Acetyl-CoA carboxylase alpha subunit (COG0825; EC 6.4.1.2): JW646_RS06525 (WP_228416979.1, 266 aa)
  hydrogencarbonate + acetyl-CoA + ATP = malonyl-CoA + ADP + phosphate + H(+)
- AccB, Biotin carboxyl carrier protein (COG0511): JW646_RS06545 (WP_228416980.1, 167 aa), JW646_RS13960 (WP_074915133.1, 143 aa)
- AccD, Acetyl-CoA carboxylase beta subunit (COG0777; EC 6.4.1.2): JW646_RS06530 (WP_148557212.1, 290 aa)
  hydrogencarbonate + acetyl-CoA + ATP = malonyl-CoA + ADP + phosphate + H(+)
- FabD, Malonyl CoA-acyl carrier protein transacylase (COG0331; EC 2.3.1.39): JW646_RS06560 (WP_228416981.1, 316 aa)
  holo-[ACP] + malonyl-CoA = malonyl-[ACP] + CoA
- FabH, 3-oxoacyl-[acyl-carrier-protein] synthase III (COG0332; EC 2.3.1.41;EC 2.3.1.180): JW646_RS06575 (WP_228416982.1, 325 aa)
  a fatty acyl-[ACP] + malonyl-[ACP] + H(+) = a 3-oxoacyl-[ACP] + holo-[ACP] + CO2; malonyl-[ACP] + acetyl-CoA + H(+) = 3-oxobutanoyl-[ACP] + CO2 + CoA
- FabG, 3-oxoacyl-[acyl-carrier-protein] reductase (COG1028; EC 1.1.1.100): JW646_RS05685 (WP_228416877.1, 273 aa), JW646_RS06555 (WP_074919419.1, 246 aa), JW646_RS12215 (WP_228415306.1, 241 aa), JW646_RS18110 (WP_074916521.1, 247 aa)
  a (3R)-hydroxyacyl-[ACP] + NADP(+) = a 3-oxoacyl-[ACP] + NADPH + H(+)
- FabA, 3-hydroxymyristoyl/3-hydroxydecanoyl-[acyl carrier protein] dehydratase (COG0764; EC 4.2.1.59): JW646_RS06540 (WP_074919416.1, 140 aa)
  a (3R)-hydroxyacyl-[ACP] = a (2E)-enoyl-[ACP] + H2O
- FabB, 3-oxoacyl-[acyl-carrier-protein] synthase (COG0304; EC 2.3.1.41): JW646_RS06550 (WP_148557209.1, 411 aa)
  a fatty acyl-[ACP] + malonyl-[ACP] + H(+) = a 3-oxoacyl-[ACP] + holo-[ACP] + CO2
- PaaJ, Acetyl-CoA acetyltransferase (COG0183; EC 2.3.1.9): JW646_RS12220 (WP_228415307.1, 402 aa)
  2 acetyl-CoA = acetoacetyl-CoA + CoA
- CaiA, Acyl-CoA dehydrogenase (COG1960; EC 1.3.99.-): JW646_RS01985 (WP_228416389.1, 380 aa), JW646_RS07200 (WP_228417083.1, 381 aa)
- AcpP, Acyl carrier protein (COG0236): JW646_RS06570 (WP_074919422.1, 73 aa), JW646_RS11955 (WP_272491850.1, 74 aa), JW646_RS19045 (WP_074916778.1, 76 aa)
Not found in this genome: AccC (COG0439), FabI (COG0623), FadB (COG1250), CaiD (COG1024)
